LPS lipid A biosynthesis in Leekyejoonella antrihumi

Class: Bacterial outer membrane biogenesis. Proteins placed by automatic annotation (unreviewed entries).

Member: UDP-N-acetylglucosamine diphosphorylase (EC 2.7.7.23); glucosamine-1-phosphate N-acetyltransferase (EC 2.3.1.157). Genes: glmU (FGL98_02500, A0A563E8Y3)
  N-acetyl-alpha-D-glucosamine 1-phosphate + UTP + H(+) = UDP-N-acetyl-alpha-D-glucosamine + diphosphate [RHEA:13509]
  alpha-D-glucosamine 1-phosphate + acetyl-CoA = N-acetyl-alpha-D-glucosamine 1-phosphate + CoA + H(+) [RHEA:13725]
